A KEGG organism pathway
Organism: Sphingomonas qomolangmaensis (Prokaryotes > Bacteria > Alphaproteobacteria > Sphingomonas)
Projected from a reference pathway through KEGG orthologs, so not all of it need apply to this organism.

Reactions
* 1-Hydroxymethylnaphthalene => 1-Naphthaldehyde. 1-Hydroxymethylnaphthalene + NAD+ <=> 1-Naphthaldehyde + NADH + H+ (R06917, EC 1.1.1.1). Catalysed by S-(hydroxymethyl)glutathione dehydrogenase / alcohol dehydrogenase: NMP03_04875, NMP03_05920.
* (2-Naphthyl)methanol => 2-Naphthaldehyde. (2-Naphthyl)methanol + NAD+ <=> 2-Naphthaldehyde + NADH + H+ (R06927, EC 1.1.1.1). Catalysed by S-(hydroxymethyl)glutathione dehydrogenase / alcohol dehydrogenase: NMP03_04875, NMP03_05920.

The pathway described above: Naphthalene degradation - Sphingomonas qomolangmaensis
KEGG pathway sqo00626
Class: Metabolism > Xenobiotics biodegradation and metabolism
